Organism: Candidatus Korarchaeum cryptofilum OPF8, genome GCF_000019605.1 (Other_Archaea); 1 of 24 orthologous groups of one pathway present.

- BtuR, ATP:corrinoid adenosyltransferase (COG2109; EC 2.5.1.17): KCR_RS00715 (WP_012308792.1, 166 aa)
  (1) 2 cob(II)alamin + reduced [electron-transfer flavoprotein] + 2 ATP = 2 adenosylcob(III)alamin + 2 triphosphate + oxidized [electron-transfer flavoprotein] + 3 H(+). (2) 2 cob(II)yrinate a,c diamide + reduced [electron-transfer flavoprotein] + 2 ATP = 2 adenosylcob(III)yrinate a,c-diamide + 2 triphosphate + oxidized [electron-transfer flavoprotein] + 3 H(+)
Not found in this genome: CysG (COG0007), CobF (COG2243), CobJ (COG1010), CobM (COG2875), CobK (COG2099), CobL (COG2241), CobL (COG2242), CobH (COG2082), CobB (COG1797), CobN (COG1429), CobT2 (COG4547), PduO (COG2096), CobQ (COG1492), CbiB (COG1270), CobY (COG2266), CobU (COG2087), CobS (COG0368), CbiK (COG4822), SirB (COG2138), CbiG (COG2073), CbiD (COG1903), CobT (COG2038), CbiZ (COG1865)

Pathway or system: Cobalamine/B12 biosynthesis.
